A KEGG organism pathway
Organism: Pimephales promelas (fathead minnow) (Eukaryotes > Animals > Fishes > Cypriniformes)
Projected from a reference pathway through KEGG orthologs, so not all of it need apply to this organism.

[Interactions and regulation (reference wiring, genes placed by orthology)]
- cdh31 activates ctnnb1/ctnnb2.
- ctnnb1/ctnnb2 is linked to ctnna1/ctnna2 and arhgap10 (relation type not given).
- arhgap10 activates actb1/actb2.
- cbl ubiquitinates met.
- met phosphorylates gab1.
- gab1 activates pik3r3b group (pik3r3b, pik3r3a, pik3r1, pik3r2, pik3cd, pik3cb, pik3ca, zgc:158659) and crk/crkl.
- pik3r3b group activates cdc42l2/cdc42/cdc42l.
- cdc42l2/cdc42/cdc42l activates wasla.
- wasla activates actr2a group (actr2a, actr2b, actr3b, actr3, arpc5lb, arpc5la, arpc5a, arpc5b, arpc4l, arpc4, arpc3, arpc1a, arpc1b, arpc2, zgc:101810, 120490685 [ARPC3], zgc:86896).
- actr2a group activates actb1/actb2.
- crk/crkl activates dock1.
- dock1 activates rac1a group (rac1a, rac1b, 120460263 [RAC1], 120490585 [RAC1]).
- rac1a group activates wasf1/wasf2.
- wasf1/wasf2 activates actr2a group.
- src activates cttn/hcls1 and ptk2aa/ptk2ab/120483315 [PTK2].
- cttn/hcls1 activates dnm1a group (dnm1a, dnm1b, dnm3b, dnm3a, dnm2b, dnm2a).
- ptk2aa/ptk2ab/120483315 [PTK2] activates bcar1.
- bcar1 phosphorylates pxnb/pxna.
- pxnb/pxna activates actb1/actb2.
- fn1a activates itga5/itgb1a/120495459 [ITGB1].
- itga5/itgb1a/120495459 [ITGB1] activates ilk.
- ilk phosphorylates pxnb/pxna.
- 120485900 [ARHGEF26]/120486021 [ARHGEF26] activates rhogc group (rhogc, rhoga, rhogb, rhogd).
- rhogc group activates elmo1/elmo2/elmo3.
- elmo1/elmo2/elmo3 activates dock1.
- rhoac group (rhoac, rhoaa, rhoab, rhocb, rhoca, 120486480 [RHOA]) activates actb1/actb2.
- vclb/vcla activates actb1/actb2.

[Genes]
- pik3cd (120463328): phosphatidylinositol 4,5-bisphosphate 3-kinase catalytic subunit delta isoform [K00922; EC 2.7.1.153]
- zgc:158659 (120463436): phosphatidylinositol 4,5-bisphosphate 3-kinase catalytic subunit alpha isoform isoform X1 [K00922; EC 2.7.1.153]
- pik3cb (120464703): phosphatidylinositol 4,5-bisphosphate 3-kinase catalytic subunit beta isoform-like isoform X1 [K00922; EC 2.7.1.153]
- pik3ca (120480566): phosphatidylinositol 4,5-bisphosphate 3-kinase catalytic subunit alpha isoform [K00922; EC 2.7.1.153]
- dnm1a (120471617): dynamin-1a isoform X1 [K01528; EC 3.6.5.5]
- dnm1b (120472089): dynamin-1 isoform X1 [K01528; EC 3.6.5.5]
- dnm3b (120479123): dynamin-3-like isoform X1 [K01528; EC 3.6.5.5]
- dnm3a (120494015): dynamin 3a isoform X1 [K01528; EC 3.6.5.5]
- ctnnb1 (120465202): catenin beta-1 isoform X1 [K02105]
- ctnnb2 (120483600): catenin beta-1-like [K02105]
- pik3r3b (120460087): LOW QUALITY PROTEIN: phosphoinositide-3-kinase, regulatory subunit 3b (gamma) [K02649]
- pik3r3a (120468781): phosphoinositide-3-kinase, regulatory subunit 3a (gamma) [K02649]
- pik3r3a (120468782): phosphatidylinositol 3-kinase regulatory subunit gamma-like [K02649]
- pik3r1 (120472399): phosphatidylinositol 3-kinase regulatory subunit alpha isoform X1 [K02649]
- pik3r2 (120482851): phosphatidylinositol 3-kinase regulatory subunit beta [K02649]
- 120460263: ras-related C3 botulinum toxin substrate 1-like [K04392]
- rac1a (120463965): ras-related C3 botulinum toxin substrate 1 [K04392]
- rac1b (120481534): ras-related C3 botulinum toxin substrate 1-like [K04392]
- 120490585: ras-related C3 botulinum toxin substrate 1 [K04392]
- cdc42l2 (120463350): cell division cycle 42 like 2 isoform X1 [K04393]
- cdc42 (120480475): cell division control protein 42 homolog isoform X1 [K04393]
- cdc42l (120484761): cell division cycle 42, like [K04393]
- crk (120478646): adapter molecule crk [K04438]
- crkl (120490723): crk-like protein [K04438]
- rhoac (120473952): rho-related GTP-binding protein RhoA-C [K04513]
- rhoaa (120473953): rho-related GTP-binding protein RhoA-A [K04513]
- rhoab (120483844): rho-related GTP-binding protein RhoA-B [K04513]
- rhocb (120483860): rho-related GTP-binding protein RhoA-D [K04513]
- 120486480: rho-related GTP-binding protein RhoA-B-like [K04513]
- rhoca (120493692): ras homolog family member Ca [K04513]
- clta (120478312): clathrin light chain A [K04644]
- cltb (120482352): clathrin light chain B isoform X1 [K04645]
- cltcb (120478624): clathrin, heavy chain b (Hc) isoform X1 [K04646]
- cltca (120482610): clathrin, heavy chain a (Hc) isoform X1 [K04646]
- cltcl1 (120489653): clathrin heavy chain 1 isoform X1 [K04646]
- cbl (120478520): E3 ubiquitin-protein ligase CBL isoform X1 [K04707; EC 2.3.2.27]
- met (120458971): hepatocyte growth factor receptor isoform X1 [K05099; EC 2.7.10.1]
- cdh31 (120492656): cadherin-1 [K05689]
- ctnna1 (120461133): catenin alpha-1 [K05691]
- ctnna2 (120491421): catenin alpha-2 isoform X1 [K05691]
- actb1 (120463340): actin, cytoplasmic 1 [K05692]
- actb2 (120489986): actin, cytoplasmic 2 [K05692]
- vclb (120461957): vinculin b [K05700]
- vcla (120479560): vinculin a isoform X1 [K05700]
- src (120463324): LOW QUALITY PROTEIN: proto-oncogene tyrosine-protein kinase Src [K05704; EC 2.7.10.2]
- fn1a (120487008): fibronectin 1a isoform X1 [K05717]
- itgb1a (120492308): integrin beta-1a isoform X1 [K05719]
- 120495459: integrin beta-1-like [K05719]
- 120483315: focal adhesion kinase 1-like [K05725; EC 2.7.10.2]
- ptk2aa (120483467): focal adhesion kinase 1-like isoform X1 [K05725; EC 2.7.10.2]
- ptk2ab (120484713): focal adhesion kinase 1 isoform X1 [K05725; EC 2.7.10.2]
- bcar1 (120487727): breast cancer anti-estrogen resistance 1 [K05726]
- wasf2 (120485216): wiskott-Aldrich syndrome protein family member 2 [K05748]
- wasf1 (120492016): wiskott-Aldrich syndrome protein family member 1 [K05753]
- arpc5lb (120469740): actin related protein 2/3 complex, subunit 5-like, b [K05754]
- arpc5la (120473506): actin related protein 2/3 complex, subunit 5-like, a [K05754]
- arpc5a (120482727): actin-related protein 2/3 complex subunit 5a [K05754]
- arpc5b (120494122): actin-related protein 2/3 complex subunit 5b [K05754]
- arpc4l (120480618): actin related protein 2/3 complex, subunit 4, like [K05755]
- arpc4 (120491503): actin-related protein 2/3 complex subunit 4 [K05755]
- 120490685: actin-related protein 2/3 complex subunit 3-B [K05756]
- arpc3 (120490756): actin-related protein 2/3 complex subunit 3-B [K05756]
- zgc:86896 (120489649): actin-related protein 2/3 complex subunit 1A [K05757]
- arpc1a (120490300): actin-related protein 2/3 complex subunit 1A [K05757]
- arpc1b (120490301): actin-related protein 2/3 complex subunit 1B [K05757]
- arpc2 (120487096): actin-related protein 2/3 complex subunit 2 [K05758]
- pxnb (120489734): paxillin [K05760]
- pxna (120490073): paxillin [K05760]
- cttn (120459962): src substrate cortactin-like isoform X1 [K06106]
- hcls1 (120476917): hematopoietic lineage cell-specific protein isoform X1 [K06106]
- ilk (120482554): integrin-linked protein kinase [K06272; EC 2.7.11.1]
- cav1 (120459090): caveolin-1 [K06278]
- shc1 (120484361): SHC-transforming protein 1 isoform X1 [K06279]
- itga5 (120462942): integrin alpha-5 [K06484]
- rhogc (120461817): ras homolog gene family, member Gc [K07863]
- rhoga (120478501): ras homolog family member Ga [K07863]
- rhogb (120494540): ras homolog family member Gb [K07863]
- rhogd (120494840): ras homolog gene family, member Gd [K07863]
- gab1 (120461397): GRB2-associated-binding protein 1 [K09593]
- elmo1 (120485040): engulfment and cell motility protein 1 isoform X1 [K12366]
- cav2 (120459091): caveolin-2 [K12958]
- cav4b (120462894): caveolin-2 [K12958]
- cav4a (120480744): caveolin-2 [K12958]
- cav3 (120491672): caveolin-3 [K12959]
- dock1 (120462783): dedicator of cytokinesis protein 1 [K13708]
- mad2l2 (120469212): mitotic spindle assembly checkpoint protein MAD2B [K13728]
- arhgap10 (120492764): rho GTPase-activating protein 10 isoform X1 [K13736]
- cd2ap (120493745): CD2-associated protein isoform X1 [K13738]
- 120485900: rho guanine nucleotide exchange factor 26-like [K13744]
- 120486021: rho guanine nucleotide exchange factor 26-like isoform X1 [K13744]
- septin9a (120489718): septin 3/9/12 [K16938]
- septin3 (120490049): septin 3/9/12 [K16938]
- 120490312: septin 3/9/12 [K16938]
- septin12 (120490340): septin 3/9/12 [K16938]
- septin9b (120493019): septin 3/9/12 [K16938]
- septin8b (120460886): septin 6/8/11 [K16939]
- septin8a (120473690): septin 6/8/11 [K16939]
- septin6 (120474413): septin 6/8/11 [K16939]
- zgc:63587 (120481212): septin-2 isoform X1 [K16942]
- septin2 (120481909): septin-2 isoform X1 [K16942]
- zgc:101810 (120469994): actin-related protein 2-A [K17260]
- actr2a (120489670): actin-related protein 2-A [K17260]
- actr2b (120492421): actin-related protein 2-B [K17260]
- shc2 (120495450): SHC-transforming protein 2 isoform X1 [K17447]
- shc3 (120471251): SHC-transforming protein 3 [K17448]
- actr3b (120475851): actin-related protein 3B isoform X1 [K18584]
- actr3 (120487155): actin-related protein 3 [K18584]
- elmo2 (120461045): engulfment and cell motility protein 2 isoform X1 [K18985]
- elmo3 (120495549): engulfment and cell motility protein 3 [K19241]
- dnm2b (120487565): dynamin-2 isoform X1 [K23484; EC 3.6.5.5]
- dnm2a (120489706): dynamin-3 isoform X1 [K23484; EC 3.6.5.5]
- wasla (120469264): WASP like actin nucleation promoting factor a isoform X1 [K23612]

Name of this pathway: Bacterial invasion of epithelial cells - Pimephales promelas (fathead minnow)
KEGG pathway pprm05100
Class: Human Diseases > Infectious disease: bacterial

Many pathogenic bacteria can invade phagocytic and non-phagocytic cells and colonize them intracellularly, then become disseminated to other cells. Invasive bacteria induce their own uptake by non-phagocytic host cells (e.g. epithelial cells) using two mechanisms referred to as zipper model and trigger model. Listeria, Staphylococcus, Streptococcus, and Yersinia are examples of bacteria that enter using the zipper model. These bacteria express proteins on their surfaces that interact with cellular receptors, initiating signalling cascades that result in close apposition of the cellular membrane around the entering bacteria. Shigella and Salmonella are the examples of bacteria entering cells using the trigger model. These bacteria use type III secretion systems to inject protein effectors that interact with the actin cytoskeleton.
